One subsystem of EMBL GEMs Halanaerobium salsuginis ATCC 51327, a genome-scale metabolic model of Halanaerobium salsuginis ATCC 51327: 14 reactions and 10 genes.
The model file names no subsystems; reactions are grouped by the subsystem or pathway that their identifiers have in BiGG, VMH, KEGG or MetaCyc, so a group may be only a fragment of its pathway.

1. Aldehyde dehydrogenase  aminoacetaldehyde  NAD
   H2O + NAD+ + Aminoacetaldehyde → Glycine + H+ + NADH  (cytosol)

2. Arabinose reductase, EC 1.1.1.2, 1.1.1.21
   L-Arabinose + H+ + NADPH ⇌ NADP+ + L Arabinitol  (cytosol)
   Genes: WP_089861581.1 or WP_089862792.1

3. Beta glucosidase  cellobiose, EC 3.2.1.21, 3.2.1.74
   H2O + Cellobiose → 2 D-Glucose  (extracellular space)
   Genes: WP_089861188.1

4. Beta glucosidase  methyl alpha D glucoside, EC 3.2.1.21
   H2O + Alpha Methyl D glucoside → D-Glucose + Methanol  (extracellular space)
   Genes: WP_089861188.1

5. Beta glucosidase, EC 3.2.1.21
   H2O + Beta Methylglucoside → D-Glucose + Methanol  (extracellular space)
   Genes: WP_089861188.1

6. Galactarate dehydratase, EC 4.2.1.42
   D Galactarate → H2O + 5 Dehydro 4 deoxy D glucarate  (cytosol)
   Genes: WP_089861436.1

7. 5 dehydro 4 deoxyglucarate aldolase, EC 4.1.2.20
   5 Dehydro 4 deoxy D glucarate → Pyruvate + 2 Hydroxy 3 oxopropanoate  (cytosol)

8. 2 hydroxy 3 oxopropionate reductase  NAD, EC 1.1.1, 1.1.1.60
   (R)-Glycerate + NAD+ ⇌ H+ + NADH + 2 Hydroxy 3 oxopropanoate  (cytosol)

9. Glucarate dehydratase, EC 4.2.1.40
   D-Glucarate → H2O + 5 Dehydro 4 deoxy D glucarate  (cytosol)
   Genes: WP_089861491.1

10. Alpha N arabinofuranosidase
   3 H2O + Alpha L Arabinan → 3 L-Arabinose  (extracellular space)
   Genes: WP_089861384.1 or WP_089861386.1

11. Methyl cis aconitase
   2-Methylcitrate ⇌ Methylisocitrate  (cytosol)

12. Maltodextrin glucosidase  dextrin
   2 H2O + Dextrin → 2 D-Glucose  (cytosol)
   Genes: WP_089862471.1

13. B phosphoglucomutase, EC 5.4.2.6
   Beta D glucose 6 phosphate ⇌ Beta D Glucose 1 phosphate  (cytosol)
   Genes: WP_089862165.1

14. Salicin 6 phosphate glucohydrolase, EC 3.2.1.86
   H2O + Salicin 6-phosphate → D-Glucose 6-phosphate + 2 Hydroxymethyl phenol  (cytosol)
   Genes: WP_089861179.1 or WP_089861188.1

Genes: WP_089861581.1, WP_089862792.1, WP_089861188.1, WP_089861436.1, WP_089861491.1, WP_089861384.1, WP_089861386.1, WP_089862471.1, WP_089862165.1, WP_089861179.1

Subsystem: Carbohydrates and related molecules